One subsystem of EMBL GEMs Aliterella atlantica CENA595, a genome-scale metabolic model of Aliterella atlantica CENA595: 3 reactions and 3 genes.
The model file names no subsystems; reactions are grouped by the subsystem or pathway that their identifiers have in BiGG, VMH, KEGG or MetaCyc, so a group may be only a fragment of its pathway.

reaction | equation | compartment | EC | gene rule | PMID
Malic enzyme (NADP) | L-Malate + NADP+ → CO2 + NADPH + Pyruvate | cytosol | 1.1.1.40 | WP_045055732.1 | -
Inorganic diphosphatase | H2O + Diphosphate → H+ + 2 Phosphate | cytosol | 3.6.1.1 | WP_045054164.1 | -
Phosphoenolpyruvate carboxylase | CO2 + H2O + Phosphoenolpyruvate → H+ + Oxaloacetate + Phosphate | cytosol | 4.1.1.31 | WP_045052757.1 | -

Subsystem: Anaplerotic Reactions